A KEGG organism pathway
Organism: Acanthaster planci (crown-of-thorns starfish) (Eukaryotes > Animals > other Deuterostomes > Echinoderms)
The steps and any description are KEGG's general ones. This genome's genes are matched to them by orthology.

## Interactions and regulation (reference wiring, genes placed by orthology)
* Key: -> activation, -| inhibition, => induced expression, =| repressed expression, --- binding, -+- dissociation, ..> indirect effect, -/- lost interaction, ... state change.
* LOC110973657/LOC110978423 -> 110978597 [BMPR1B]/110986020 [ACVR1]
* 110978597 [BMPR1B]/110986020 [ACVR1] -> 110973188 [SMAD5] (phosphorylation)
* 110978597 [BMPR1B]/110986020 [ACVR1] --- bmpr2; 110975666 [NEO1]
* 110987184 [RGMA] --- 110978597 [BMPR1B]/110986020 [ACVR1]
* 110973188 [SMAD5] -> 110974480 [SMAD4]
* 110986873 [GREM] -| LOC110973657/LOC110978423/110986197 [BMP7]
* LOC110973657/LOC110978423/110986197 [BMP7] -> bmpr2
* 110978987 [NBL1] -| LOC110973657/LOC110978423/110986197 [BMP7]
* LOC110985125 -| LOC110973657/LOC110978423/110986197 [BMP7]
* 110973603 [NOG] -| LOC110973657/LOC110978423/110986197 [BMP7]
* 110983786 [BAMBI] -| 110978597 [BMPR1B]/110986020 [ACVR1]
* LOC110984844 -| 110973188 [SMAD5]; 110975164 [SMAD3]
* 110975164 [SMAD3] -> 110974480 [SMAD4]
* 110975542 [TMEM53] group (110975542 [TMEM53], 110975590 [TMEM53], 110977447 [TMEM53], 110987444 [TMEM53]) -| 110973188 [SMAD5]
* lemd3 -| 110973188 [SMAD5]; 110975164 [SMAD3]
* 110983786 [BAMBI] -| 110989541 [TGFBR1]
* 110989541 [TGFBR1] -> 110975164 [SMAD3] (phosphorylation)
* LOC110975627 -| 110975164 [SMAD3]; 110973188 [SMAD5]
* LOC110975627 --- 110973633 [SMURF]
* 110973633 [SMURF] -| the complex of tgfbr2 + 110989541 [TGFBR1]
* 110978509 [MADHIP] -+- 110975164 [SMAD3]
* the complex of 110974480 [SMAD4] + 110975164 [SMAD3] -> LOC110987867
* LOC110987867 =| 110980035 [MYC]
* the complex of skp1 + cul1 + 110984414 [RBX1] -| 110975164 [SMAD3]
* 110976481 [SKI] --- the complex of 110985520 [HDAC1_2] + sin3a
* the complex of 110976481 [SKI] + 110985520 [HDAC1_2] + sin3a -| 110974480 [SMAD4]
* 110980572 [LEFTY] -| LOC110979251; LOC110973563
* LOC110979251 -> tgfbr2
* tgfbr2 -> 110974181 [RHOA]; 110982061 [PPP2R1]/110977570 [PPP2C]
* 110982061 [PPP2R1]/110977570 [PPP2C] -> 110990034 [RPS6KB] (dephosphorylation)
* LOC110973563 -> 110989688 [ACVR2B]
* 110983786 [BAMBI] -| 110986020 [ACVR1]
* 110986020 [ACVR1] -> 110975164 [SMAD3] (phosphorylation)
* the complex of 110974480 [SMAD4] + 110975164 [SMAD3] => 110974233 [PITX2]

## Genes
* LOC110985125 (110985125): chordin-like isoform X1 [K04657]
* 110973603: noggin-like [K04658]
* 110978987: neuroblastoma suppressor of tumorigenicity 1-like [K19558]
* 110986873: gremlin-1-like [K23318]
* LOC110979481 (110979481): thrombospondin-2-like [K16857]
* 110980572: left-right determination factor 1-like [K04668]
* fst (110988948): follistatin-like [K04661]
* LOC110973657 (110973657): bone morphogenetic protein 2-like [K21283]
* LOC110978423 (110978423): bone morphogenetic protein 2-like [K21283]
* 110986197: protein DVR-1 homolog [K16621]
* 110982023: thrombospondin type-1 domain-containing protein 4-like isoform X1 [K23377]
* LOC110979251 (110979251): transforming growth factor beta-2-like [K13377]
* LOC110973563 (110973563): nodal homolog [K04666]
* 110978597: bone morphogenetic protein receptor type-1B-like [K13578; EC 2.7.11.30]
* 110986020: activin receptor type-1-like isoform X1 [K04675; EC 2.7.11.30]
* bmpr2 (110978100): bone morphogenetic protein receptor type-2-like [K04671; EC 2.7.11.30]
* 110975666: neogenin-like isoform X1 [K06766]
* 110987184: repulsive guidance molecule A-like isoform X1 [K23096]
* 110989541: TGF-beta receptor type-1-like [K04674; EC 2.7.11.30]
* tgfbr2 (110984215): TGF-beta receptor type-2-like isoform X1 [K04388; EC 2.7.11.30]
* 110989688: activin receptor type-2A-like isoform X1 [K13596; EC 2.7.11.30]
* 110983786: BMP and activin membrane-bound inhibitor homolog isoform X1 [K10162]
* 110973188: mothers against decapentaplegic homolog 5-like isoform X1 [K16790]
* 110975164: mothers against decapentaplegic homolog 3-like isoform X1 [K23605]
* 110974480: mothers against decapentaplegic homolog 4-like isoform X1 [K04501]
* LOC110975627 (110975627): mothers against decapentaplegic homolog 6-like [K04677]
* 110973633: E3 ubiquitin-protein ligase SMURF2-like [K04678; EC 2.3.2.26]
* 110978509: uncharacterized protein LOC110978509 [K04679]
* 110984414: E3 ubiquitin-protein ligase RBX1 [K03868; EC 2.3.2.32]
* cul1 (110975971): cullin-1-like isoform X1 [K03347]
* skp1 (110980531): S-phase kinase-associated protein 1-like isoform X1 [K03094]
* LOC110984844 (110984844): mitogen-activated protein kinase 1-like [K04371; EC 2.7.11.24]
* 110975542: transmembrane protein 53-like [K28359]
* 110975590: transmembrane protein 53-like isoform X1 [K28359]
* 110977447: transmembrane protein 53-like [K28359]
* 110987444: uncharacterized protein LOC110987444 [K28359]
* lemd3 (110974896): inner nuclear membrane protein Man1-like [K19410]
* 110974181: ras-like GTP-binding protein RHO [K04513]
* 110982061: serine/threonine-protein phosphatase 2A 65 kDa regulatory subunit [K03456]
* 110977570: serine/threonine-protein phosphatase 2A catalytic subunit beta isoform [K04382; EC 3.1.3.16]
* 110990034: ribosomal protein S6 kinase beta-1-like isoform X1 [K04688; EC 2.7.11.1]
* LOC110987867 (110987867): transcription factor E2F5-like isoform X1 [K04682]
* 110988623: CREB-binding protein-like isoform X1 [K04498; EC 2.3.1.48]
* 110976481: ski oncogene-like [K26503]
* sin3a (110987275): paired amphipathic helix protein Sin3a-like [K11644]
* 110985520: histone deacetylase 1-like [K06067; EC 3.5.1.98]
* 110980035: myc protein-like isoform X1 [K04377]
* 110974233: pituitary homeobox x-like [K04686]

Name of this pathway: TGF-beta signaling pathway - Acanthaster planci (crown-of-thorns starfish)
KEGG pathway aplc04350
Class: Environmental Information Processing > Signal transduction

The transforming growth factor-beta (TGF-beta) family members, which include TGF-betas, activins and bone morphogenetic proteins (BMPs), are structurally related secreted cytokines found in species ranging from worms and insects to mammals. A wide spectrum of cellular functions such as proliferation, apoptosis, differentiation and migration are regulated by TGF-beta family members. TGF-beta family member binds to the Type II receptor and recruits Type I, whereby Type II receptor phosphorylates and activates Type I. The Type I receptor, in turn, phosphorylates receptor-activated Smads ( R-Smads: Smad1, Smad2, Smad3, Smad5, and Smad8). Once phosphorylated, R-Smads associate with the co-mediator Smad, Smad4, and the heteromeric complex then translocates into the nucleus. In the nucleus, Smad complexes activate specific genes through cooperative interactions with other DNA-binding and coactivator (or co-repressor) proteins.
